# Secondary metabolism > terpenoids > carotenoid biosynthesis > apocarotenoids

Organism: Trifolium pratense
Source: MapMan bin assignment (PLAZA 5.0)

Secondary metabolism > terpenoids > carotenoid biosynthesis > apocarotenoids > class-CCD1 carotenoid cleavage dioxygenase (1):
- TPR.G1878

Secondary metabolism > terpenoids > carotenoid biosynthesis > apocarotenoids > class-CCD4 carotenoid cleavage dioxygenase (1):
- TPR.G5264

Secondary metabolism > terpenoids > carotenoid biosynthesis > apocarotenoids > zaxinone synthase (ZAS) (2):
TPR.G1375, TPR.G1382

Identifier: 9.1.6.3
Parent bin: Secondary metabolism > terpenoids > carotenoid biosynthesis
Child terms with annotated genes: Secondary metabolism > terpenoids > carotenoid biosynthesis > apocarotenoids > class-CCD1 carotenoid cleavage dioxygenase (1); Secondary metabolism > terpenoids > carotenoid biosynthesis > apocarotenoids > class-CCD4 carotenoid cleavage dioxygenase (1); Secondary metabolism > terpenoids > carotenoid biosynthesis > apocarotenoids > zaxinone synthase (ZAS) (2)
